Organism: Beta vulgaris subsp. vulgaris
Source: MapMan bin assignment (MapMan store resource 534)

Phase (11):
bv_030340_etnt, bv6_136300_oqtu, bv9_206300_yiew, bv3_051150_csej, bv6_150380_hjur, bv5_099510_pkxw, bv6_140350_kqrd, bv3_051140_cqtz, bv3_051120_oicz, bv4_079860_qtuq, bv1_011600_gazr

Phase (6):
bv4_076550_hmze bv4_083630_jofx bv6_149610_fixy bv2_039810_mejm bv2_044900_jizk bv3_055740_ueqe

MapMan bin: Carbohydrate metabolism > oxidative pentose phosphate pathway
Identifier: 3.9
Parent bin: Carbohydrate metabolism
Child terms with annotated genes: Carbohydrate metabolism > oxidative pentose phosphate pathway > oxidative phase (11); Carbohydrate metabolism > oxidative pentose phosphate pathway > non-oxidative phase (6)
